Purine biosynthesis in Aliiroseovarius crassostreae S044

Genome GCF_025137635.1 (Alphaproteobacteria); 16 of 20 orthologous groups present.

- PurF, Glutamine phosphoribosylpyrophosphate amidotransferase (COG0034; EC 2.4.2.14): K3J57_RS04985 (WP_259794860.1, 485 aa)
- PurD, Phosphoribosylamine-glycine ligase (COG0151; EC 6.3.4.13): K3J57_RS01875 (WP_259796852.1, 420 aa)
- PurN, Folate-dependent phosphoribosylglycinamide formyltransferase (COG0299; EC 2.1.2.2): K3J57_RS05950 (WP_259797739.1, 182 aa)
- PurL1, Phosphoribosylformylglycinamidine (FGAM) synthase, synthetase domain (COG0046; EC 6.3.5.3): K3J57_RS09110 (WP_259777450.1, 719 aa)
- PurL2, Phosphoribosylformylglycinamidine (FGAM) synthase, glutamine amidotransferase domain (COG0047; EC 6.3.5.3): K3J57_RS06015 (WP_259797530.1, 222 aa)
- PurS, Phosphoribosylformylglycinamidine (FGAM) synthase, PurS subunit (COG1828; EC 6.3.5.3): K3J57_RS06010 (WP_055191851.1, 76 aa)
- PurM, Phosphoribosylaminoimidazole (AIR) synthetase (COG0150; EC 6.3.3.1): K3J57_RS05945 (WP_259794426.1, 349 aa)
- PurK, Phosphoribosylaminoimidazole carboxylase (NCAIR synthetase) (COG0026; EC 6.3.4.18): K3J57_RS03385 (WP_259797086.1, 358 aa)
- PurE, Phosphoribosylcarboxyaminoimidazole (NCAIR) mutase (COG0041; EC 5.4.99.18): K3J57_RS03390 (WP_259786338.1, 162 aa)
- PurC, Phosphoribosylaminoimidazole-succinocarboxamide (SAICAR) synthase (COG0152; EC 6.3.2.6): K3J57_RS06005 (WP_173487422.1, 254 aa)
- PurB, Adenylosuccinate lyase (COG0015; EC 4.3.2.2): K3J57_RS09395 (WP_259795549.1, 434 aa)
- PurH, Phosphoribosylaminoimidazolecarboxamide formyltransferase (AICAR transformylase) (COG0138; EC 2.1.2.3): K3J57_RS12395 (WP_259792142.1, 529 aa)
- PurA, Adenylosuccinate synthase (COG0104; EC 6.3.4.4): K3J57_RS08960 (WP_259795462.1, 437 aa)
- GuaB, IMP dehydrogenase/GMP reductase (COG0516; EC 1.1.1.205): K3J57_RS07080 (WP_055191956.1, 482 aa)
- GuaA1, GMP synthase, glutamine amidotransferase domain (COG0518; EC 6.3.5.2): K3J57_RS04295 (WP_259797235.1, 330 aa), K3J57_RS05740 (WP_259797463.1, 247 aa), K3J57_RS06630 (WP_259779076.1, 519 aa), K3J57_RS09010 (WP_259795468.1, 226 aa)
- GuaA2, GMP synthase, PP-ATPase domain/subunit (COG0519; EC 6.3.5.2): K3J57_RS06630 (WP_259779076.1, 519 aa)
Not found in this genome: PurT (COG0027), PurU (COG0788), PurP (COG1759), PurO (COG3363)
